L-lysine degradation via saccharopine pathway in Aquabacterium commune

Class: Amino-acid degradation. Proteins placed by automatic annotation (unreviewed entries).

Sub-pathway: glutaryl-CoA from L-lysine
Step 6 of 6: dihydrolipoyllysine-residue succinyltransferase (EC 2.3.1.61). Genes: EV672_103110 (A0A4R6RED1)
  N(6)-[(R)-dihydrolipoyl]-L-lysyl-[protein] + succinyl-CoA = N(6)-[(R)-S(8)-succinyldihydrolipoyl]-L-lysyl-[protein] + CoA [RHEA:15213]
